L-phenylalanine biosynthesis in Zeimonas arvi

Class: Amino-acid biosynthesis. Proteins placed by automatic annotation (unreviewed entries).

Sub-pathway: phenylpyruvate from prephenate
Step 1 of 1: prephenate dehydratase (EC 4.2.1.51); chorismate mutase (EC 5.4.99.5). Genes: pheA (FHP08_00915, A0A5C8P582)
  prephenate + H(+) = 3-phenylpyruvate + CO2 + H2O [RHEA:21648]
  chorismate = prephenate [RHEA:13897]
